One subsystem of Gut microbiome atlas model msp_0597, a genome-scale metabolic model of unclassified Clostridiales 5 (metagenomic species pangenome msp_0597): 5 reactions.
The model file names no subsystems; reactions are grouped by the subsystem or pathway that their identifiers have in BiGG, VMH, KEGG or MetaCyc, so a group may be only a fragment of its pathway.

1. glutathione hydralase (periplasmic), EC 2.3.2.2, 3.4.11.4
   H2O + GSH ⇌ L-Glutamate + Cys-Gly  (cytosol)

2. L-Glutamate:L-cysteine gamma-ligase (ADP-forming), EC 6.3.2.2
   ATP + L-Glutamate + L-Cysteine → ADP + Phosphate + H+ + gamma-Glutamylcysteine  (cytosol)

3. membrane alanyl aminopeptidase, EC 3.4.11.2, 3.4.11.1, 3.4.11.23, 3.4.13.3
   H2O + Cys-Gly ⇌ Glycine + L-Cysteine  (cytosol)

4. 2'-deoxyribonucleoside-diphosphate:tryparedoxin-disulfide, EC 1.17.4.1
   H2O + 2'-Deoxyribonucleoside diphosphate + Tryparedoxin disulfide → 2 H+ + Ribonucleoside diphosphate + Tryparedoxin  (cytosol)

5. 2'-deoxyribonucleoside-diphosphate:trypanothione-disulfide, EC 1.17.4.1
   TSH + Ribonucleoside diphosphate → H2O + TSST + 2'-Deoxyribonucleoside diphosphate  (cytosol)

Subsystem: Glutathione metabolism